Citrate cycle (TCA cycle) - Agathobacter rectalis ATCC 33656
KEGG pathway ere00020
Organism: Agathobacter rectalis ATCC 33656 (Prokaryotes > Bacteria > Clostridia > Agathobacter)
Projected from a reference pathway through KEGG orthologs, so not all of it need apply to this organism.
Class: Metabolism > Carbohydrate metabolism

The citrate cycle (TCA cycle, Krebs cycle) is an important aerobic pathway for the final steps of the oxidation of carbohydrates and fatty acids. The cycle starts with acetyl-CoA, the activated form of acetate, derived from glycolysis and pyruvate oxidation for carbohydrates and from beta oxidation of fatty acids. The two-carbon acetyl group in acetyl-CoA is transferred to the four-carbon compound of oxaloacetate to form the six-carbon compound of citrate. In a series of reactions two carbons in citrate are oxidized to CO2 and the reaction pathway supplies NADH for use in the oxidative phosphorylation and other metabolic processes. The pathway also supplies important precursor metabolites including 2-oxoglutarate. At the end of the cycle the remaining four-carbon part is transformed back to oxaloacetate. According to the genome sequence data, many organisms seem to lack genes for the full cycle, but contain genes for specific segments.

## Citrate cycle, first carbon oxidation, oxaloacetate => 2-oxoglutarate (module M00010, complete in this genome)
1. Oxaloacetate + Acetyl-CoA <=> Citrate. Citrate + CoA <=> Acetyl-CoA + H2O + Oxaloacetate (R00351, EC 2.3.3.1, 2.3.3.3, 2.3.3.5). Catalysed by citrate synthase: EUBREC_1175, EUBREC_3489; citrate (Re)-synthase: EUBREC_1970.
2. Citrate <=> Isocitrate. Citrate <=> cis-Aconitate + H2O (R01325, EC 4.2.1.3). Catalysed by aconitate hydratase: EUBREC_0024. Then: Isocitrate <=> cis-Aconitate + H2O (R01900, EC 4.2.1.3). Catalysed by aconitate hydratase: EUBREC_0024. Alternatively: Citrate <=> Isocitrate (R01324, EC 4.2.1.3). Catalysed by aconitate hydratase: EUBREC_0024.
3. Isocitrate => 2-Oxoglutarate. Isocitrate + NADP+ <=> Oxalosuccinate + NADPH + H+ (R01899, EC 1.1.1.42). Catalysed by isocitrate dehydrogenase: EUBREC_1968. Then: Oxalosuccinate <=> 2-Oxoglutarate + CO2 (R00268, EC 1.1.1.42). Catalysed by isocitrate dehydrogenase: EUBREC_1968. Alternatively: Isocitrate + NADP+ <=> 2-Oxoglutarate + CO2 + NADPH + H+ (R00267, EC 1.1.1.42). Catalysed by isocitrate dehydrogenase: EUBREC_1968.

## Further reactions
* Fumarate <=> (S)-Malate. (S)-Malate <=> Fumarate + H2O (R01082, EC 4.2.1.2). Catalysed by fumarate hydratase subunit alpha: EUBREC_0007; fumarate hydratase subunit beta: EUBREC_0009.
* Pyruvate <=> Acetyl-CoA. 2 Reduced ferredoxin + Acetyl-CoA + CO2 + 2 H+ <=> 2 Oxidized ferredoxin + Pyruvate + CoA (R01196, EC 1.2.7.1). Catalysed by pyruvate-ferredoxin/flavodoxin oxidoreductase: EUBREC_1472.
* Oxaloacetate => Phosphoenolpyruvate. ATP + Oxaloacetate <=> ADP + Phosphoenolpyruvate + CO2 (R00341, EC 4.1.1.49). Catalysed by phosphoenolpyruvate carboxykinase (ATP): EUBREC_2002.

## Compounds on the reference map, across all species
Pyruvate; Acetyl-CoA; 2-Oxoglutarate; Oxaloacetate; Succinate; Thiamin diphosphate; Phosphoenolpyruvate; Succinyl-CoA; Fumarate; (S)-Malate; Citrate; Isocitrate; cis-Aconitate; 2-(alpha-Hydroxyethyl)thiamine diphosphate; Oxalosuccinate; 3-Carboxy-1-hydroxypropyl-ThPP; Enzyme N6-(lipoyl)lysine; Enzyme N6-(dihydrolipoyl)lysine; [Dihydrolipoyllysine-residue succinyltransferase] S-succinyldihydrolipoyllysine; [Dihydrolipoyllysine-residue acetyltransferase] S-acetyldihydrolipoyllysine

## Modules complete in this genome
* Citrate cycle, first carbon oxidation, oxaloacetate => 2-oxoglutarate (M00010)
* Gluconeogenesis, oxaloacetate => fructose-6P (M00003)
* Pyruvate oxidation, pyruvate => acetyl-CoA (M00307)

## Related pathways
* Glycolysis / Gluconeogenesis; Fatty acid biosynthesis; Fatty acid degradation; Oxidative phosphorylation; Arginine biosynthesis; Alanine, aspartate and glutamate metabolism; Valine, leucine and isoleucine degradation; Tyrosine metabolism; D-Amino acid metabolism; Glyoxylate and dicarboxylate metabolism
